Organism: Asaia bogorensis NBRC 16594, genome GCF_001547995.1 (Alphaproteobacteria); 5 of 8 orthologous groups of one pathway present.

- PlsC, 1-acyl-sn-glycerol-3-phosphate acyltransferase (COG0204; EC 2.3.1.51): Asbog_RS04390 (WP_062164216.1, 247 aa), Asbog_RS07225 (WP_062164612.1, 210 aa), Asbog_RS08170 (WP_231944540.1, 273 aa), Asbog_RS13670 (WP_146926678.1, 309 aa)
  a 1-acyl-sn-glycero-3-phosphate + an acyl-CoA = a 1,2-diacyl-sn-glycero-3-phosphate + CoA
- CdsA, CDP-diglyceride synthetase (COG0575; EC 2.7.7.41): Asbog_RS09345 (WP_062164946.1, 288 aa)
  a 1,2-diacyl-sn-glycero-3-phosphate + CTP + H(+) = a CDP-1,2-diacyl-sn-glycerol + diphosphate
- Cls, Phosphatidylserine/phosphatidylglycerophosphate/cardiolipin synthase (COG1502; EC 2.7.8.8): Asbog_RS02875 (WP_062165677.1, 482 aa), Asbog_RS05540 (WP_062164373.1, 471 aa)
  a CDP-1,2-diacyl-sn-glycerol + L-serine = a 1,2-diacyl-sn-glycero-3-phospho-L-serine + CMP + H(+)
- PgsA, Phosphatidylglycerophosphate synthase (COG0558; EC 2.7.8.5): Asbog_RS06020 (WP_023977390.1, 201 aa)
  a CDP-1,2-diacyl-sn-glycerol + sn-glycerol 3-phosphate = a 1,2-diacyl-sn-glycero-3-phospho-(1'-sn-glycero-3'-phosphate) + CMP + H(+)
- PgpB, Membrane-associated phospholipid phosphatase (COG0671; EC 3.1.3.27): Asbog_RS10585 (WP_083510834.1, 266 aa)
  a 1,2-diacyl-sn-glycero-3-phospho-(1'-sn-glycero-3'-phosphate) + H2O = a 1,2-diacyl-sn-glycero-3-phospho-(1'-sn-glycerol) + phosphate
Not found in this genome: PlsB (COG2937), Psd (COG0688), PgpA (COG1267)

Pathway or system: Phospholipid biosynthesis.
